One subsystem of Path2Models BMID000000142134, a genome-scale metabolic model of Paracoccidioides brasiliensis (strain ATCC MYA-826 / Pb01): 2 reactions and 2 genes.
The model assigns no subsystems; reactions are grouped by the KEGG pathway of their KEGG reaction, so a group may be only a fragment of its pathway. Arrows are two-way because the pipeline did not curate directions.

1. R07810_c, EC 3.2.1.52
   H2O + MNXM7904 <-> N-acetyl-D-galactosamine + MNXM9325  (intracellular)
   Genes: PAAG_00268 or PAAG_01136
   KEGG R07810

2. R07809_c, EC 3.2.1.52
   H2O + MNXM9280 <-> N-acetyl-D-galactosamine + MNXM9325  (intracellular)
   Genes: PAAG_00268 or PAAG_01136
   KEGG R07809

Subsystem: Glycosaminoglycan degradation